A KEGG organism pathway
Organism: Tinamus guttatus (white-throated tinamou) (Eukaryotes > Animals > Birds > Palaeognathae)
The steps and any description are KEGG's general ones. This genome's genes are matched to them by orthology.
Only part of this genome's gene assignments is listed here.

Reactions:
- Nicotinate D-ribonucleotide <=> Deamino-NAD+. ATP + Nicotinate D-ribonucleotide <=> Diphosphate + Deamino-NAD+ (R03005, EC 2.7.7.1, 2.7.7.18). Catalysed by nicotinamide mononucleotide adenylyltransferase: NMNAT2 (104566583), NMNAT1 (104569259), NMNAT3 (104578931).
- Deamino-NAD+ => NAD+. ATP + Deamino-NAD+ + L-Glutamine + H2O <=> AMP + Diphosphate + NAD+ + L-Glutamate (R00257, EC 6.3.5.1). Catalysed by NAD+ synthase (glutamine-hydrolysing): NADSYN1 (104578019).
- Nicotinate D-ribonucleotide <=> Nicotinate. Nicotinate D-ribonucleotide + Diphosphate + ADP + Orthophosphate <=> Nicotinate + 5-Phospho-alpha-D-ribose 1-diphosphate + ATP + H2O + H+ (R01724, EC 6.3.4.21). Catalysed by nicotinate phosphoribosyltransferase: NAPRT (104580386).
- Nicotinate D-ribonucleotide => Nicotinate D-ribonucleoside. Nicotinate D-ribonucleotide + H2O <=> Nicotinate D-ribonucleoside + Orthophosphate (R03346, EC 3.1.3.5). Catalysed by 5'-nucleotidase: NT5C1B (104567842), NT5C (104569163), 104570703, NT5C2 (104577476), NT5C1A (104578797), NT5M (104580149); 5'-nucleotidase: NT5E (104571723).
- Nicotinate D-ribonucleoside <=> Nicotinate. Nicotinate D-ribonucleoside + Orthophosphate <=> Nicotinate + alpha-D-Ribose 1-phosphate + H+ (R02295, EC 2.4.2.1). Catalysed by purine-nucleoside phosphorylase: PNP (104578229).
- Nicotinate D-ribonucleoside => Nicotinate D-ribonucleotide. Nicotinate D-ribonucleotide + ADP <=> Nicotinate D-ribonucleoside + ATP (R03347, EC 2.7.1.173). Catalysed by nicotinamide/nicotinate riboside kinase: 104567428, NMRK2 (104576310), NMRK1 (104579184).
- Deamino-NAD+ => Nicotinate D-ribonucleotide. Deamino-NAD+ + H2O <=> AMP + Nicotinate D-ribonucleotide (R03004, EC 3.6.1.22, 3.6.1.9). Catalysed by ectonucleotide pyrophosphatase/phosphodiesterase family member 1/3: ENPP3 (104577646), ENPP1 (104577657); NAD+ diphosphatase: NUDT12 (104565556), NUDT13 (104567951).
- NAD+ => Nicotinamide. NAD+ + H2O <=> Nicotinamide + ADP-ribose (R00102, EC 3.2.2.6). Catalysed by ADP-ribosyl cyclase 1: CD38 (104580413); ADP-ribosyl cyclase 2: BST1 (104569372); NAD(+) hydrolase SARM1: SARM1 (104571355).
- 1-Methylnicotinamide => N1-Methyl-4-pyridone-5-carboxamide. 1-Methylnicotinamide + Oxygen + H2O <=> N1-Methyl-4-pyridone-5-carboxamide + Hydrogen peroxide + H+ (R04085, EC 1.2.3.1). Catalysed by aldehyde oxidase: 104565871, AOX1 (104570847).
- 1-Methylnicotinamide => N1-Methyl-2-pyridone-5-carboxamide. 1-Methylnicotinamide + Oxygen + H2O <=> N1-Methyl-2-pyridone-5-carboxamide + Hydrogen peroxide + H+ (R08408, EC 1.2.3.1). Catalysed by aldehyde oxidase: 104565871, AOX1.
- NAD+ => Nicotinamide D-ribonucleotide. NAD+ + H2O <=> AMP + Nicotinamide D-ribonucleotide (R00103, EC 3.6.1.22, 3.6.1.9). Catalysed by ectonucleotide pyrophosphatase/phosphodiesterase family member 1/3: ENPP3, ENPP1; NAD+ diphosphatase: NUDT12, NUDT13.
- Nicotinamide D-ribonucleotide <=> NAD+. ATP + Nicotinamide D-ribonucleotide <=> Diphosphate + NAD+ (R00137, EC 2.7.7.1, 2.7.7.18). Catalysed by nicotinamide mononucleotide adenylyltransferase: NMNAT2, NMNAT1, NMNAT3.
- NAD+ => NADP+. ATP + NAD+ <=> ADP + NADP+ (R00104, EC 2.7.1.23). Catalysed by NAD+ kinase: 104572208, NADK2 (104577355), NADK (104577946).
- NADP+ => Nicotinamide. NADP+ + Nicotinate <=> Nicotinamide + Nicotinic acid adenine dinucleotide phosphate (R00119, EC 2.4.99.20). Catalysed by ADP-ribosyl cyclase 1: CD38; ADP-ribosyl cyclase 2: BST1.
- NAD+ => Nicotinamide. NAD+ + Histone N6-acetyl-L-lysine + H2O <=> Nicotinamide + Histone-L-lysine + O-Acetyl-ADP-ribose + H+ (R10633, EC 2.3.1.286). Catalysed by NAD-dependent protein deacetylase sirtuin 1: SIRT1 (104580153); NAD-dependent protein deacetylase sirtuin 3: SIRT3 (104574670); NAD-dependent protein deacetylase/lipoamidase sirtuin 4: SIRT4 (104581142); NAD-dependent protein deacetylase sirtuin 5: SIRT5 (104580715); NAD-dependent protein deacetylase sirtuin 6: SIRT6 (104576454); NAD-dependent protein deacetylase sirtuin 7: SIRT7 (104564887).
- NAD+ => Nicotinamide. NAD+ + Protein N6-acetyl-L-lysine + H2O <=> Nicotinamide + Protein lysine + O-Acetyl-ADP-ribose + H+ (R10634, EC 2.3.1.286). Catalysed by NAD-dependent protein deacetylase sirtuin 1: SIRT1; NAD-dependent protein deacetylase sirtuin 3: SIRT3; NAD-dependent protein deacetylase/lipoamidase sirtuin 4: SIRT4; NAD-dependent protein deacetylase sirtuin 5: SIRT5; NAD-dependent protein deacetylase sirtuin 6: SIRT6; NAD-dependent protein deacetylase sirtuin 7: SIRT7.
- NAD+ <=> NADP+. NADPH + NAD+ + H+ <=> NADP+ + NADH + H+ (R13176, EC 7.1.1.1). Catalysed by proton-translocating NAD(P)+ transhydrogenase: NNT (104564876), 104568952.
- Nicotinamide D-ribonucleotide <=> Nicotinamide. Nicotinamide D-ribonucleotide + Diphosphate <=> Nicotinamide + 5-Phospho-alpha-D-ribose 1-diphosphate (R01271, EC 2.4.2.12). Catalysed by nicotinamide phosphoribosyltransferase: NAMPT (104573033).
- Nicotinamide D-ribonucleotide => Nicotinamide-beta-riboside. Nicotinamide D-ribonucleotide + H2O <=> Nicotinamide-beta-riboside + Orthophosphate (R02323, EC 3.1.3.5). Catalysed by 5'-nucleotidase: NT5C1B, NT5C, 104570703, NT5C2, NT5C1A, NT5M; 5'-nucleotidase: NT5E.
- Nicotinamide-beta-riboside <=> Nicotinamide. Nicotinamide-beta-riboside + Orthophosphate <=> Nicotinamide + alpha-D-Ribose 1-phosphate (R02294, EC 2.4.2.1). Catalysed by purine-nucleoside phosphorylase: PNP.
- Nicotinamide-beta-riboside => Nicotinamide D-ribonucleotide. ATP + Nicotinamide-beta-riboside <=> ADP + Nicotinamide D-ribonucleotide (R02324, EC 2.7.1.22). Catalysed by nicotinamide/nicotinate riboside kinase: 104567428, NMRK2, NMRK1.

The pathway described above: Nicotinate and nicotinamide metabolism - Tinamus guttatus (white-throated tinamou)
KEGG pathway tgt00760
Class: Metabolism > Metabolism of cofactors and vitamins
